A KEGG organism pathway
Organism: Temperatibacter marinus (Prokaryotes > Bacteria > Alphaproteobacteria > Temperatibacter)
The steps and any description are KEGG's general ones. This genome's genes are matched to them by orthology.

[Reaction sequence 1]
1) L-Aspartate => Iminoaspartate. L-Aspartate + Oxygen <=> Iminoaspartate + Hydrogen peroxide (R00481, EC 1.4.3.16). Catalysed by L-aspartate oxidase: nadB (QGN29_05430).
2) Iminoaspartate => Quinolinate. Quinolinate + 2 H2O + Orthophosphate <=> Iminoaspartate + Glycerone phosphate (R04292, EC 2.5.1.72). Catalysed by quinolinate synthase: nadA (QGN29_02615).
3) Quinolinate => Nicotinate D-ribonucleotide. Nicotinate D-ribonucleotide + Diphosphate + CO2 <=> Quinolinate + 5-Phospho-alpha-D-ribose 1-diphosphate (R03348, EC 2.4.2.19). Catalysed by nicotinate-nucleotide pyrophosphorylase (carboxylating): nadC (QGN29_02610).
4) Nicotinate D-ribonucleotide <=> Deamino-NAD+. ATP + Nicotinate D-ribonucleotide <=> Diphosphate + Deamino-NAD+ (R03005, EC 2.7.7.18). Catalysed by nicotinate-nucleotide adenylyltransferase: nadD (QGN29_07725).
5) Deamino-NAD+ => NAD+. ATP + Deamino-NAD+ + Ammonia <=> AMP + Diphosphate + NAD+ (R00189, EC 6.3.1.5). Catalysed by NAD+ synthase: QGN29_11045.

[Further reactions]
- Maleamate => Maleic acid. Maleic acid + Ammonia <=> Maleamate + H2O (R03540, EC 3.5.1.107). Catalysed by maleamate amidohydrolase: QGN29_03900.
- Maleic acid <=> Fumarate (R01087, EC 5.2.1.1). Catalysed by maleate isomerase: QGN29_04000, QGN29_04010.
- Succinate semialdehyde => Succinate. Succinate semialdehyde + NAD+ + H2O <=> Succinate + NADH + H+ (R00713, EC 1.2.1.16). Catalysed by succinate-semialdehyde dehydrogenase / glutarate-semialdehyde dehydrogenase: QGN29_01170, QGN29_02120.
- Succinate semialdehyde => Succinate. Succinate semialdehyde + NADP+ + H2O <=> Succinate + NADPH + H+ (R00714, EC 1.2.1.16, 1.2.1.79). Catalysed by succinate-semialdehyde dehydrogenase / glutarate-semialdehyde dehydrogenase: QGN29_01170, QGN29_02120.
- Nicotinate D-ribonucleotide => Nicotinate D-ribonucleoside. Nicotinate D-ribonucleotide + H2O <=> Nicotinate D-ribonucleoside + Orthophosphate (R03346, EC 3.1.3.5). Catalysed by 5'/3'-nucleotidase: surE (QGN29_13800).
- Nicotinate D-ribonucleoside <=> Nicotinate. Nicotinate D-ribonucleoside + Orthophosphate <=> Nicotinate + alpha-D-Ribose 1-phosphate + H+ (R02295, EC 2.4.2.1). Catalysed by purine-nucleoside phosphorylase: QGN29_02085.
- Deamino-NAD+ => Nicotinate D-ribonucleotide. Deamino-NAD+ + H2O <=> AMP + Nicotinate D-ribonucleotide (R03004, EC 3.6.1.22, 3.6.1.9). Catalysed by NAD+ diphosphatase: nudC (QGN29_03150); nucleoside triphosphate diphosphatase: mazG (QGN29_11850).
- NAD+ => Nicotinamide D-ribonucleotide. NAD+ + H2O <=> AMP + Nicotinamide D-ribonucleotide (R00103, EC 3.6.1.22, 3.6.1.9). Catalysed by NAD+ diphosphatase: nudC; nucleoside triphosphate diphosphatase: mazG.
- Nicotinamide D-ribonucleotide <=> NAD+. ATP + Nicotinamide D-ribonucleotide <=> Diphosphate + NAD+ (R00137, EC 2.7.7.18). Catalysed by nicotinate-nucleotide adenylyltransferase: nadD.
- NAD+ => NADP+. ATP + NAD+ <=> ADP + NADP+ (R00104, EC 2.7.1.23). Catalysed by NAD+ kinase: QGN29_13130.
- NAD+ => Nicotinamide. NAD+ + Histone N6-acetyl-L-lysine + H2O <=> Nicotinamide + Histone-L-lysine + O-Acetyl-ADP-ribose + H+ (R10633, EC 2.3.1.286). Catalysed by NAD-dependent protein deacetylase/lipoamidase: QGN29_03160.
- NAD+ => Nicotinamide. NAD+ + Protein N6-acetyl-L-lysine + H2O <=> Nicotinamide + Protein lysine + O-Acetyl-ADP-ribose + H+ (R10634, EC 2.3.1.286). Catalysed by NAD-dependent protein deacetylase/lipoamidase: QGN29_03160.
- NAD+ <=> NADP+. NADPH + NAD+ + H+ <=> NADP+ + NADH + H+ (R13176, EC 7.1.1.1). Catalysed by proton-translocating NAD(P)+ transhydrogenase subunit alpha: QGN29_13885, QGN29_13890; proton-translocating NAD(P)+ transhydrogenase subunit beta: QGN29_13880.
- Nicotinamide D-ribonucleotide => Nicotinate D-ribonucleotide. Nicotinamide D-ribonucleotide + H2O <=> Nicotinate D-ribonucleotide + Ammonia (R02322, EC 3.5.1.42). Catalysed by nicotinamide-nucleotide amidase: QGN29_12295.
- Nicotinamide D-ribonucleotide => Nicotinamide-beta-riboside. Nicotinamide D-ribonucleotide + H2O <=> Nicotinamide-beta-riboside + Orthophosphate (R02323, EC 3.1.3.5). Catalysed by 5'/3'-nucleotidase: surE.
- Nicotinamide-beta-riboside <=> Nicotinamide. Nicotinamide-beta-riboside + Orthophosphate <=> Nicotinamide + alpha-D-Ribose 1-phosphate (R02294, EC 2.4.2.1). Catalysed by purine-nucleoside phosphorylase: QGN29_02085.

[Compounds on the reference map, across all species]
NAD+; NADP+; Pyruvate; Succinate; L-Aspartate; Glycerone phosphate; Fumarate; Nicotinamide; Propanoate; Succinate semialdehyde; Nicotinate; 4-Aminobutanoate; Nicotinamide D-ribonucleotide; Nicotine; Deamino-NAD+; 2,3-Dimethylmaleate; 6-Hydroxynicotinate; (S)-6-Hydroxynicotine; 2,5-Dihydroxypyridine; Nicotinate D-ribonucleotide; 6-Hydroxypseudooxynicotine; Maleic acid; Maleamate; Methylitaconate; 1-Methylnicotinamide; 2-Methyleneglutarate; (R)-6-Hydroxynicotine; 2,6-Dihydroxypyridine; Nicotinamide-beta-riboside; 2,3,6-Trihydroxypyridine; (2R,3S)-2,3-Dimethylmalate; Quinolinate; 6-Oxo-1,4,5,6-tetrahydronicotinate; Nicotinurate; Iminoaspartate; Nicotinate D-ribonucleoside; N1-Methyl-2-pyridone-5-carboxamide; N1-Methyl-4-pyridone-5-carboxamide; 1-Methylpyrrolinium; 2,6-Dihydroxynicotinate; 2,6-Dihydroxypseudooxynicotine; 4-Methylaminobutyrate; 2,6-Dihydroxy-N-methylmyosmine; Blue pigment; 2-Formylglutarate; (R)-Nicotine; (S)-2-(Hydroxymethyl)glutarate; N-Formylmaleamic acid; 4-Oxo-1-(3-pyridyl)-1-butanone; 3-Succinoylpyridine; 6-Hydroxy-3-succinoylpyridine; Pseudooxynicotine; 3,3'-Bipyridine-2,2',5,5',6,6'-hexol; 5-(N-Methyl-4,5-dihydro-1H-pyrrol-2-yl)pyridin-2-ol; N-Methylmyosmine

This pathway is Nicotinate and nicotinamide metabolism - Temperatibacter marinus.
KEGG pathway tmk00760
Class: Metabolism > Metabolism of cofactors and vitamins

[Modules complete in this genome]
- NAD biosynthesis, aspartate => quinolinate => NAD (M00115)

[Related pathways]
- Citrate cycle (TCA cycle); Alanine, aspartate and glutamate metabolism; Tryptophan metabolism; Pyruvate metabolism; C5-Branched dibasic acid metabolism
